One subsystem of EMBL GEMs Algoriphagus antarcticus DSM 15986, a genome-scale metabolic model of Algoriphagus antarcticus DSM 15986: 3 reactions and 3 genes.
The model file names no subsystems; reactions are grouped by the subsystem or pathway that their identifiers have in BiGG, VMH, KEGG or MetaCyc, so a group may be only a fragment of its pathway.

- FMN + H2O → Phosphate + Riboflavin in the cytosol. ACP1 FMN (EC 3.1.3.2), encoded by WP_086539867.1.
- GTP + 3 H2O → Formate + 2 H+ + Diphosphate + 2 5 Diamino 6 hydroxy 4 5 phosphoribosylamino pyrimidine in the cytosol. GTP cyclohydrolase II, encoded by WP_086539866.1.
- H+ + H2O + 2 5 Diamino 6 hydroxy 4 5 phosphoribosylamino pyrimidine → 5-Amino-6-(5'-phosphoribosylamino)uracil + Ammonium in the cytosol. Diaminohydroxyphosphoribosylaminopyrimidine deaminase, encoded by WP_086543604.1.

Genes: WP_086539867.1, WP_086543604.1, WP_086539866.1

Subsystem: Riboflavin metabolism